L-valine degradation in Parerythrobacter jejuensis

Class: Amino-acid degradation. Proteins placed by automatic annotation (unreviewed entries).

Member: 3-hydroxyisobutyrate dehydrogenase (EC 1.1.1.31). Genes: mmsB (GRI94_00975, A0A845AUH2)
  3-hydroxy-2-methylpropanoate + NAD(+) = 2-methyl-3-oxopropanoate + NADH + H(+) [RHEA:17681]
